Protein translocation > mitochondrion
Brassica napus, MapMan bin assignment (PLAZA 5.0)

Identifier: 23.2
Parent bin: Protein translocation
Child terms with annotated genes: Protein translocation > mitochondrion > outer mitochondrion membrane TOM translocation system (44); Protein translocation > mitochondrion > outer mitochondrion membrane SAM insertion system (10); Protein translocation > mitochondrion > inner mitochondrion membrane TIM translocation system (58); Protein translocation > mitochondrion > inner mitochondrion membrane TIM22 insertion system (21); Protein translocation > mitochondrion > inner mitochondrion membrane presequence-dependent insertion system (7)

Protein translocation > mitochondrion > outer mitochondrion membrane TOM translocation system (44):
A01p34660, A02p35040, A03p03550, A03p41520, A04p14790, A04p14850, A04p15820, A04p18870, A05p29120, A06p03170, A06p47590, A07p11860, A08p03960, A08p26330, A09p14890, A09p20730, A09p38540, A10p02530, A10p27860, A10p28590, C01p44090, C02p03390, C02p44520, C02p53730, C03p04000,
C03p50840, C03p73730, C03p75160, C04p48720, C04p48770, C04p48830, C04p48860, C04p50210, C05p26120, C05p34630, C05p44520, C06p05590, C07p17800, C07p26430, C07p26530, C09p18010, C09p26240, C09p67960, C09p68880

Protein translocation > mitochondrion > outer mitochondrion membrane SAM insertion system (10):
- C09p71240
- C07p03410
- C05p57000
- C09p14440
- A07p01650
- A09p12190
- C03p44680
- A10p30750
- A03p36880
- A05p38190

Protein translocation > mitochondrion > inner mitochondrion membrane TIM translocation system (58):
A08p29400, A03p00990, C03p93290, C02p30230, A09p12940, C06p10810, A09p00830, C08p20110, A07p00220, C08p34370, C08p18070, C04p16220, A05p17240, A02p18200, A06p13460, C07p00510, A07p38890, A07p01500, A03p19740, A03p20640, A08p29410, C08p20120, C09p73720, C03p01280, C02p00740,
C06p16290, A10p32820, C03p05810, C05p15960, C08p20100, A08p29420, C08p29870, C06p47040, A01p42190, C03p24250, C04p10620, A09p47660, C04p16200, C03p65250, C09p44920, A05p02780, A07p24580, C06p26030, A08p00210, A09p51600, A08p30850, C04p69570, A05p08540, A04p32050, A05p26380,
A04p02240, C02p59940, C04p33500, C09p15320, C03p22990, C09p00040, A03p05080, C04p03370

Protein translocation > mitochondrion > inner mitochondrion membrane TIM22 insertion system (21):
A01p16290 A03p16580 A03p68180 A04p22520 A05p15870 A07p29010 A07p40760 A08p30450 A09p15900 A09p59990 C01p20320 C03p19510 C04p21310 C04p29160 C04p58670 C06p12810 C06p32780 C06p49140 C08p18520 C08p43440 C09p19140

Protein translocation > mitochondrion > inner mitochondrion membrane presequence-dependent insertion system (7):
- A06p28750
- A03p25650
- C03p64900
- C06p12180
- C02p61840
- A02p41930
- C03p30610
